Ubiquinone biosynthesis in Cucumis sativus

Organism: Cucumis sativus. PlantSEED functional roles with their genes and reactions; genes were assigned by protein similarity to curated Arabidopsis enzymes.

Solanesyl diphosphate synthase (EC 2.5.1.85)
  genes: Cucsa.273850.1, Cucsa.047950.1
  Isopentenyldiphosphate + pendp => PPi + all-trans-Hexaprenyl diphosphate
  Isopentenyldiphosphate + Geranylgeranyl diphosphate => PPi + pendp
  Isopentenyldiphosphate + Solanesyl diphosphate => PPi + all trans Decaprenyl diphosphate
  Isopentenyldiphosphate + Farnesylfarnesylgeraniol => PPi + Solanesyl diphosphate
  Isopentenyldiphosphate + Farnesyldiphosphate => PPi + Geranylgeranyl diphosphate
  Isopentenyldiphosphate + all-trans-Heptaprenyl diphosphate => PPi + Farnesylfarnesylgeraniol
  Isopentenyldiphosphate + all-trans-Hexaprenyl diphosphate => PPi + all-trans-Heptaprenyl diphosphate
4-hydroxybenzoate polyprenyltransferase (EC 2.5.1.39)
  genes: Cucsa.192320.1
  4-Hydroxybenzoate + Solanesyl diphosphate => PPi + Nonaprenyl-4-hydroxybenzoate
Ubiquinone biosynthesis monooxygenase COQ6 (EC 1.14.13.-), required for C5-hydroxylation step
  genes: Cucsa.107050.1
  NADPH + O2 + H+ + Nonaprenyl-4-hydroxybenzoate => H2O + NADP + 3,4-dihydroxy-5-all-trans-nonaprenylbenzoate
3,4-dihydroxy-5-polyprenylbenzoate methyltransferase (EC 2.1.1.114)
  genes: Cucsa.139690.1
  S-Adenosyl-L-methionine + 3,4-dihydroxy-5-all-trans-nonaprenylbenzoate <=> S-Adenosyl-homocysteine + H+ + 3-(3,7,11,15,19,23-nonamethyltetracosa-2,6,10,14,18,22-hexaenyl) -4-hydroxy-5-methoxy-benzoic acid
3-demethylubiquinol 3-O-methyltransferase (EC 2.1.1.64)
  genes: Cucsa.139690.1
  S-Adenosyl-L-methionine + 3-demethylubiquinol-9 <=> S-Adenosyl-homocysteine + H+ + ubiquinol(9)

Class: Cofactors

MetaCyc pathways covered: ubiquinol-9 biosynthesis (eukaryotic)